Metabolic network rhea_AQUAE of Aquifex aeolicus (strain VF5): one group of reactions.

- L-glutamine + H2O <=> NH4(+) + L-glutamate [generic compartment 1]. Genes: aq_410 or aq_732 or aq_1105 or aq_1334
- S-adenosylhomocysteine deaminase: S-adenosyl-L-homocysteine + H(+) + H2O <=> S-inosyl-L-homocysteine + NH4(+) [generic compartment 1]. Genes: aq_587
- dCTP deaminase (dUMP-forming): diphosphate + dUMP + NH4(+) <=> dCTP + 2 H2O [generic compartment 1]. Genes: aq_1607
- S-methyl-5'-thioadenosine deaminase: S-methyl-5'-thioadenosine + H(+) + H2O <=> S-methyl-5'-thioinosine + NH4(+) [generic compartment 1]. Genes: aq_587
- phosphoribosyl-AMP cyclohydrolase: 1-(5-phospho-beta-D-ribosyl)-5-[(5-phospho-beta-D-ribosylamino)methylideneamino]imidazole-4-carboxamide <=> 1-(5-phospho-beta-D-ribosyl)-5'-AMP + H2O [generic compartment 1]. Genes: aq_1968
- peptide deformylase: N-terminal N-formyl-L-methionyl-[peptide] + H2O <=> N-terminal L-methionyl-[peptide] + formate [generic compartment 1]. Genes: aq_579
- tRNA(adenine(34)) deaminase: adenosine(34) in tRNA + H2O <=> inosine(34) in tRNA + NH4(+) [generic compartment 1]. Genes: aq_903
- IMP cyclohydrolase: IMP + H2O <=> 5-formamido-1-(5-phospho-D-ribosyl)imidazole-4-carboxamide [generic compartment 1]. Genes: aq_1963
- methenyltetrahydrofolate cyclohydrolase: (6R)-10-formyltetrahydrofolate + H(+) <=> (6R)-5,10-methenyltetrahydrofolate + H2O [generic compartment 1]. Genes: aq_1898
- adenosine deaminase: inosine + NH4(+) <=> adenosine + H(+) + H2O [generic compartment 1]. Genes: aq_167
- GTP cyclohydrolase II: GTP + 4 H2O <=> 2,5-diamino-6-hydroxy-4-(5-phosphoribosylamino)-pyrimidine + 3 H(+) + formate + 2 phosphate [generic compartment 1]. Genes: aq_350
- diaminohydroxyphosphoribosylaminopyrimidine deaminase: 2,5-diamino-6-hydroxy-4-(5-phosphoribosylamino)-pyrimidine + H(+) + H2O <=> 5-amino-6-(5-phospho-D-ribosylamino)uracil + NH4(+) [generic compartment 1]. Genes: aq_138
- GTP cyclohydrolase I: GTP + H2O <=> 7,8-dihydroneopterin 3'-triphosphate + H(+) + formate [generic compartment 1]. Genes: aq_239
- UDP-3-O-acyl-N-acetylglucosamine deacetylase: a UDP-3-O-[(3R)-3-hydroxyacyl]-N-acetyl-alpha-D-glucosamine + H2O <=> acetate + a UDP-3-O-[(3R)-3-hydroxyacyl]-alpha-D-glucosamine [generic compartment 1]. Genes: aq_1772
- dihydroorotase: (S)-dihydroorotate + H2O <=> N-carbamoyl-L-aspartate + H(+) [generic compartment 1]. Genes: aq_806

Group: Hydrolases: acting on carbon-nitrogen bonds, other than peptide bonds (EC 3.5)
